Ribose Degradation (PW340081)

Organism: Bacteroides intestinalis
Category: Metabolic
Propagated by homology from PW002102

Reactions among these elements:
1. β-D-ribofuranose <=> D-Ribose

Compounds and other labels in the diagram:
ABC Transporter; Adenosine diphosphate; Adenosine triphosphate; D-Ribose; D-Ribose 5-phosphate; Hydrogen Ion; Phosphate; Protein; Water; β-D-ribofuranose; β-D-Ribopyranose

Summary:
Escherichia coli can utilize the monosaccharide D-ribose as the sole source of carbon and energy for the cell. A high-affinity ABC transport system transports D-ribose into the cell as unphosphorylated beta-D-ribopyranose. Ribose pyranase converts between the furanose and pyranose forms of beta-D-ribose. D-ribofuranose converts between the alpha and beta anomers quickly and spontaneously. Ribokinase converts D-ribose to the pentose phosphate pathway intermediate, D-ribose 5-phosphate, which can enter the central metabolism pathways to meet the cells needs.